# alpha-Linolenic acid metabolism - Ahniella affigens
KEGG pathway xba00592
Organism: Ahniella affigens (Prokaryotes > Bacteria > other Gammaproteobacteria > Ahniella)
Derived from the reference map by orthology, which does not show that the pathway is active here.
Class: Metabolism > Lipid metabolism

Reactions:
- 3-Oxo-OPC8-CoA => OPC6-CoA. OPC6-CoA + Acetyl-CoA <=> CoA + 3-Oxo-OPC8-CoA (R07891, EC 2.3.1.16). Catalysed by acetyl-CoA acyltransferase: C7S18_01250.
- 3-Oxo-OPC6-CoA => OPC4-CoA. OPC4-CoA + Acetyl-CoA <=> CoA + 3-Oxo-OPC6-CoA (R07895, EC 2.3.1.16). Catalysed by acetyl-CoA acyltransferase: C7S18_01250.
- 3-Oxo-OPC4-CoA => (+)-7-Isojasmonic acid CoA. (+)-7-Isojasmonic acid CoA + Acetyl-CoA <=> CoA + 3-Oxo-OPC4-CoA (R07899, EC 2.3.1.16). Catalysed by acetyl-CoA acyltransferase: C7S18_01250.
